Protein biosynthesis > organelle machinery > mitochondrial ribosome > large ribosomal subunit proteome > component mtRPL21
Phyllostachys edulis, MapMan bin assignment (PLAZA 5.0)

Identifier: 17.7.1.1.20
Parent bin: Protein biosynthesis > organelle machinery > mitochondrial ribosome > large ribosomal subunit proteome

Genes assigned to this bin (2):
- PH02Gene01397
- PH02Gene18393
